O-Antigen nucleotide sugar biosynthesis - Lottia gigantea (owl limpet)
KEGG pathway lgi00541
Organism: Lottia gigantea (owl limpet) (Eukaryotes > Animals > other Protostomes > Mollusks)
Derived from the reference map by orthology, which does not show that the pathway is active here.
Class: Metabolism > Glycan biosynthesis and metabolism

GDP-L-Fuc biosynthesis, GDP-Man => GDP-L-Fuc (module M01016, complete in this genome)
1) GDP-mannose => GDP-4-dehydro-6-deoxy-D-mannose. GDP-mannose <=> GDP-4-dehydro-6-deoxy-D-mannose + H2O (R00888, EC 4.2.1.47). Catalysed by GDPmannose 4,6-dehydratase: LOTGIDRAFT_215196.
2) GDP-4-dehydro-6-deoxy-D-mannose => GDP-L-fucose. GDP-L-fucose + NADP+ <=> GDP-4-dehydro-6-deoxy-D-mannose + NADPH + H+ (R05692, EC 1.1.1.271). Catalysed by GDP-L-fucose synthase: LOTGIDRAFT_205768.

Further reactions
* UDP-glucose => UDP-glucuronate. UDP-glucose + H2O + 2 NAD+ <=> UDP-glucuronate + 2 NADH + 2 H+ (R00286, EC 1.1.1.22). Catalysed by UDPglucose 6-dehydrogenase: LOTGIDRAFT_225098.
* D-Mannose 1-phosphate <=> GDP-mannose. GTP + D-Mannose 1-phosphate <=> Diphosphate + GDP-mannose (R00885, EC 2.7.7.13). Catalysed by mannose-1-phosphate guanylyltransferase: LOTGIDRAFT_227373, LOTGIDRAFT_227532.
* Ferricytochrome b5 => Ferrocytochrome b5. NADH + 2 Ferricytochrome b5 <=> NAD+ + 2 Ferrocytochrome b5 + H+ (R00100, EC 1.6.2.2). Catalysed by cytochrome-b5 reductase: LOTGIDRAFT_114551, LOTGIDRAFT_133451, LOTGIDRAFT_214125.
* N-Acetylneuraminate => N-Acetyl-D-mannosamine. N-Acetylneuraminate <=> N-Acetyl-D-mannosamine + Pyruvate (R01811, EC 4.1.3.3). Catalysed by N-acetylneuraminate lyase: LOTGIDRAFT_176288, LOTGIDRAFT_230121.
* D-Glucose 1-phosphate <=> UDP-glucose. UTP + D-Glucose 1-phosphate <=> Diphosphate + UDP-glucose (R00289, EC 2.7.7.9). Catalysed by UTP--glucose-1-phosphate uridylyltransferase: LOTGIDRAFT_223337.
* N-Acetyl-alpha-D-glucosamine 1-phosphate => UDP-N-acetyl-alpha-D-glucosamine. UTP + N-Acetyl-alpha-D-glucosamine 1-phosphate <=> Diphosphate + UDP-N-acetyl-alpha-D-glucosamine (R00416, EC 2.7.7.23). Catalysed by UDP-N-acetylglucosamine/UDP-N-acetylgalactosamine diphosphorylase: LOTGIDRAFT_233335.

Modules complete in this genome
* GDP-L-Fuc biosynthesis, GDP-Man => GDP-L-Fuc (M01016)
